# Protein translocation > chloroplast > inner envelope TIC translocation system > AAA-ATPase motor complex > FtsH12-FtsHi subcomplex > component FtsH12

Organism: Petunia axillaris
Source: MapMan bin assignment (PLAZA 5.0)

Genes assigned to this bin (1):
- Peaxi162Scf00006g01615

Identifier: 23.1.3.4.1.1
Parent bin: Protein translocation > chloroplast > inner envelope TIC translocation system > AAA-ATPase motor complex > FtsH12-FtsHi subcomplex
